Coenzyme F0 biosynthesis in Nocardia aurantia

Class: Cofactor biosynthesis. Proteins placed by automatic annotation (unreviewed entries).

Member: 5-amino-6-(D-ribitylamino)uracil--L-tyrosine 4-hydroxyphenyl transferase (EC 2.5.1.147); 7,8-didemethyl-8-hydroxy-5-deazariboflavin synthase (EC 4.3.1.32). Genes: fbiC (NRB56_41510, A0A7K0DSR1)
  5-amino-6-(D-ribitylamino)uracil + L-tyrosine + S-adenosyl-L-methionine = 5-amino-5-(4-hydroxybenzyl)-6-(D-ribitylimino)-5,6-dihydrouracil + 2-iminoacetate + 5'-deoxyadenosine + L-methionine + H(+) [RHEA:55200]
  5-amino-5-(4-hydroxybenzyl)-6-(D-ribitylimino)-5,6-dihydrouracil + S-adenosyl-L-methionine = 7,8-didemethyl-8-hydroxy-5-deazariboflavin + 5'-deoxyadenosine + L-methionine + NH4(+) + H(+) [RHEA:55204]
